Nucleotide metabolism

Organism: Rosa chinensis
Source: Plant Reactome R-RCH-5655149; GO: nucleotide metabolic process (GO:0009117)

Inferred computationally, by protein orthology, from the curated rice pathway; names of forms and residue numbers follow that pathway's proteins.

Part of: Metabolism and regulation
Sub-pathways:
- PRPP biosynthesis I
- Ureide biosynthesis

Members (sub-pathways included) (12): LOC112174601, LOC112175501, LOC112189051, LOC112189060, LOC112189081, LOC112189637, LOC112200962, LOC112202499, LOC112202608, RchiOBHm_Chr3g0493461, RchiOBHm_Chr4g0402021, RchiOBHm_Chr5g0023561